Gut microbiome atlas model msp_0233: Methane metabolism
Organism: unclassified Lachnoclostridium (metagenomic species pangenome msp_0233)
7 reactions.
The model file names no subsystems; reactions are grouped by the subsystem or pathway that their identifiers have in BiGG, VMH, KEGG or MetaCyc, so a group may be only a fragment of its pathway.

- D-arabino-6-Phospho-hex-3-ulose <-> D-fructose-6-phosphate in the cytosol. rxn03644 (EC 5.-.-.-), no gene assigned.
- ATP + D-fructose-6-phosphate -> ADP + D-fructose-1,6-bisphosphate in the cytosol. ATP:D-fructose-6-phosphate 1-phosphotransferase (EC 2.7.1.11), no gene assigned.
- H2O + D-fructose-1,6-bisphosphate -> Phosphate + H+ + D-fructose-6-phosphate in the cytosol. D-Fructose-1,6-bisphosphate 1-phosphohydrolase (EC 3.1.3.11), no gene assigned.
- D-fructose-1,6-bisphosphate <-> Glycerone-phosphate + Glyceraldehyde3-phosphate in the cytosol. D-Fructose-1,6-bisphosphate D-glyceraldehyde-3-phosphate-lyase (EC 4.1.2.13), no gene assigned.
- Coenzyme F420 + H2 -> Reduced coenzyme F420 in the cytosol. Hydrogen:(acceptor) oxidoreductase (EC 1.12.98.1), no gene assigned.
- H2O + Formylmethanofuran <-> Formate + Methanofuran in the cytosol. rxn07849 (EC 1.2.99.5), no gene assigned.
- NADP + Formate -> NADPH + CO2 in the cytosol. Formate:NADP+ oxidoreductase (EC 1.2.1.43), no gene assigned.